Protein homeostasis > ubiquitin-proteasome system > 26S proteasome > 20S core particle > alpha-type components > component alpha type-6
Chlamydomonas reinhardtii, MapMan bin assignment (PLAZA 5.0)

Identifier: 19.2.5.1.1.6
Parent bin: Protein homeostasis > ubiquitin-proteasome system > 26S proteasome > 20S core particle > alpha-type components

Genes assigned to this bin (1):
- CHLRE_06g304300v5 (uncharacterized protein)
